Streptomycin biosynthesis in Christensenellaceae bacterium Phil1 & [Clostridium] sp. CAG:226 (metagenomic species pangenome msp_0173)
Subsystem of Gut microbiome atlas model msp_0173, a genome-scale metabolic model of Christensenellaceae bacterium Phil1 & [Clostridium] sp. CAG:226 (metagenomic species pangenome msp_0173). It holds 6 reactions.
The model file names no subsystems; reactions are grouped by the subsystem or pathway that their identifiers have in BiGG, VMH, KEGG or MetaCyc, so a group may be only a fragment of its pathway.

- ATP + D-Glucose -> ADP + D-glucose-6-phosphate in the cytosol. ATP:D-glucose 6-phosphotransferase (EC 2.7.1.1, 2.7.1.2), no gene assigned.
- H2O + Inositol 3-phosphate -> Phosphate + H+ + L-Inositol in the cytosol. 1D-myo-Inositol 3-phosphate phosphahydrolase (EC 3.1.3.25), no gene assigned.
- Glucose-1-phosphate + TTP <-> PPi + dTDPglucose in the cytosol. dTTP:alpha-D-glucose-1-phosphate thymidylyltransferase (EC 2.7.7.24, 2.7.7.33), no gene assigned.
- dTDPglucose -> H2O + dTDP-4-oxo-6-deoxy-D-glucose in the cytosol. dTDPglucose 4,6-hydro-lyase (EC 4.2.1.46), no gene assigned.
- dTDP-4-oxo-6-deoxy-D-glucose <-> dTDP-4-oxo-L-rhamnose in the cytosol. dTDP-4-dehydro-6-deoxy-D-glucose 3,5-epimerase (EC 5.1.3.13), no gene assigned.
- NADPH + H+ + dTDP-4-oxo-L-rhamnose -> NADP + dTDP-rhamnose in the cytosol. dTDP-6-deoxy-L-mannose:NADP+ 4-oxidoreductase (EC 1.1.1.133), no gene assigned.